Araha.4847s0003 targets
Arabidopsis halleri, PlantRegMap

Method: promoter motif matches that lie in conserved elements or pass the FunTFBS conservation filter

Targets with a functional binding site (FunTFBS) (5):
Araha.10744s0003, Araha.0838s0008, Araha.6343s0013, Araha.29831s0005, Araha.0838s0009

Targets with a motif in a conserved element (29):
Araha.13924s0008, Araha.1388s0003, Araha.5184s0002, Araha.26638s0002, Araha.4965s0010, Araha.7961s0005, Araha.21552s0005, Araha.7438s0010, Araha.12871s0002, Araha.24635s0005, Araha.23330s0010, Araha.1416s0009, Araha.12285s0007, Araha.8775s0009, Araha.5397s0006, Araha.4507s0001, Araha.2056s0002, Araha.53259s0001, Araha.41597s0003, Araha.2866s0002, Araha.21362s0005, Araha.6424s0011, Araha.5101s0005, Araha.1084s0019, Araha.23330s0009,
Araha.2360s0004, Araha.1644s0002, Araha.29531s0002, Araha.0330s0005
